Exchange and demand reactions in Mycobacterium sherrisii
Subsystem of 243061.5 (emmamglass/ProbioticsAndWomensHealth), a genome-scale metabolic model of Mycobacterium sherrisii. It holds 46 reactions.

Boundary reactions, extracellular, both ways: Nicotinamide; Folate; Pyridoxol; Choline; L-Histidine; Adenosine; Cytosine; Riboflavin; Isocitrate; L-Leucine; Citrate; Sulfate; L-Methionine; Cl-; Thiamin; Ca2+; Mn2+; Co2+; L-Phenylalanine; L-Tryptophan; Fe2+; K+; Na+; L-Tyrosine; Phosphate; BIOT; Mg; H+; H2O; L-Alanine; L-Arginine; L-Asparagine; L-Aspartate; L-Cysteine; L-Glutamine; L-Glutamate; Glycine; L-Isoleucine; L-Lysine; L-Proline; L-Serine; L-Threonine; L-Valine; D-Glucose; Ubiquinone-8.
Boundary reactions, cytosol, leaves the system: Biomass.